EMBL GEMs Amycolatopsis japonica MG417 CF17: Glycerophospholipid metabolism
Organism: Amycolatopsis japonica MG417 CF17
89 reactions and 21 genes.
The model file names no subsystems; reactions are grouped by the subsystem or pathway that their identifiers have in BiGG, VMH, KEGG or MetaCyc, so a group may be only a fragment of its pathway.

reaction | equation | compartment | EC | gene rule | PMID
2-acyl-glycerophospho-ethanolamine acyltransferase (n-C12:0) | 2-Acyl-sn-glycero-3-phosphoethanolamine (n-C12:0) + ATP + Dodecanoate (n-C12:0) → AMP + Phosphatidylethanolamine (didodecanoyl, n-C12:0) + Diphosphate | cytosol | - | AJAP_RS01125 | -
2-acyl-glycerophospho-ethanolamine acyltransferase (n-C14:0) | 2-Acyl-sn-glycero-3-phosphoethanolamine (n-C14:0) + ATP + Tetradecanoate (n-C14:0) → AMP + Phosphatidylethanolamine (ditetradecanoyl, n-C14:0) + Diphosphate | cytosol | - | AJAP_RS01125 | -
2-acyl-glycerophospho-ethanolamine acyltransferase (n-C14:1) | 2-Acyl-sn-glycero-3-phosphoethanolamine (n-C14:1) + ATP + Tetradecenoate (n-C14:1) → AMP + Phosphatidylethanolamine (ditetradec-7-enoyl, n-C14:1) + Diphosphate | cytosol | - | AJAP_RS01125 | -
2-acyl-glycerophospho-ethanolamine acyltransferase (n-C18:0) | 2-Acyl-sn-glycero-3-phosphoethanolamine (n-C18:0) + ATP + Octadecanoate (n-C18:0) → AMP + Phosphatidylethanolamine (dioctadecanoyl, n-C18:0) + Diphosphate | cytosol | 2.3.1.40 | AJAP_RS01125 | -
2-acyl-glycerophospho-ethanolamine acyltransferase (n-C18:1) | 2-Acyl-sn-glycero-3-phosphoethanolamine (n-C18:1) + ATP + Octadecenoate (n-C18:1) → AMP + Phosphatidylethanolamine (dioctadec-11-enoyl, n-C18:1) + Diphosphate | cytosol | - | AJAP_RS01125 | -
2-acyl-glycerophospho-glycerol acyltransferase (n-C12:0) | 2-Acyl-sn-glycero-3-phosphoglycerol (n-C12:0) + ATP + Dodecanoate (n-C12:0) → AMP + Phosphatidylglycerol (didodecanoyl, n-C12:0) + Diphosphate | cytosol | - | AJAP_RS01125 | -
2-acyl-glycerophospho-glycerol acyltransferase (n-C14:0) | 2-Acyl-sn-glycero-3-phosphoglycerol (n-C14:0) + ATP + Tetradecanoate (n-C14:0) → AMP + Phosphatidylglycerol (ditetradecanoyl, n-C14:0) + Diphosphate | cytosol | - | AJAP_RS01125 | -
2-acyl-glycerophospho-glycerol acyltransferase (n-C14:1) | 2-Acyl-sn-glycero-3-phosphoglycerol (n-C14:1) + ATP + Tetradecenoate (n-C14:1) → AMP + Phosphatidylglycerol (ditetradec-7-enoyl, n-C14:1) + Diphosphate | cytosol | - | AJAP_RS01125 | -
2-acyl-glycerophospho-glycerol acyltransferase (n-C18:0) | 2-Acyl-sn-glycero-3-phosphoglycerol (n-C18:0) + ATP + Octadecanoate (n-C18:0) → AMP + Phosphatidylglycerol (dioctadecanoyl, n-C18:0) + Diphosphate | cytosol | - | AJAP_RS01125 | -
2-acyl-glycerophospho-glycerol acyltransferase (n-C18:1) | 2-Acyl-sn-glycero-3-phosphoglycerol (n-C18:1) + ATP + Octadecenoate (n-C18:1) → AMP + Phosphatidylglycerol (dioctadec-11-enoyl, n-C18:1) + Diphosphate | cytosol | - | AJAP_RS01125 | -
Aldose reductase (acetol) | Acetol + H+ + NADH → (R)-Propane-1,2-diol + NAD+ | cytosol | - | - | -
Diacylglycerol kinase (n-C12:0) | 1,2-Diacyl-sn-glycerol (didodecanoyl, n-C12:0) + ATP → ADP + H+ + 1,2-didodecanoyl-sn-glycerol 3-phosphate | cytosol | - | AJAP_RS05165 | -
CDP-diacylglycerol synthetase (n-C12:0) | CTP + H+ + 1,2-didodecanoyl-sn-glycerol 3-phosphate → CDP-1,2-didodecanoylglycerol + Diphosphate | cytosol | 2.7.7.41 | AJAP_RS27420 | -
Phosphatidylglycerol synthase (n-C12:0) | CDP-1,2-didodecanoylglycerol + Glycerol 3-phosphate → CMP + H+ + Phosphatidylglycerophosphate (didodecanoyl, n-C12:0) | cytosol | 2.7.8.5 | - | -
Diacylglycerol kinase (n-C14:0) | 1,2-Diacyl-sn-glycerol (ditetradecanoyl, n-C14:0) + ATP → ADP + H+ + 1,2-ditetradecanoyl-sn-glycerol 3-phosphate | cytosol | - | AJAP_RS05165 | -
Diacylglycerol kinase (n-C14:1) | 1,2-Diacyl-sn-glycerol (ditetradec-7-enoyl, n-C14:1) + ATP → ADP + H+ + 1,2-ditetradec-7-enoyl-sn-glycerol 3-phosphate | cytosol | - | AJAP_RS05165 | -
Diacylglycerol kinase (n-C16:1) | 1,2-Diacyl-sn-glycerol (dihexadec-9-enoyl, n-C16:1) + ATP → ADP + H+ + 1,2-dihexadec-9-enoyl-sn-glycerol 3-phosphate | cytosol | - | AJAP_RS05165 | -
CDP-diacylglycerol synthetase (n-C16:1) | CTP + H+ + 1,2-dihexadec-9-enoyl-sn-glycerol 3-phosphate → CDP-1,2-dihexadec-9-enoylglycerol + Diphosphate | cytosol | 2.7.7.41 | AJAP_RS27420 | -
Phosphatidylglycerol synthase (n-C16:1) | CDP-1,2-dihexadec-9-enoylglycerol + Glycerol 3-phosphate → CMP + H+ + Phosphatidylglycerophosphate (dihexadec-9-enoyl, n-C16:1) | cytosol | 2.7.8.5 | - | -
Diacylglycerol kinase (n-C18:0) | 1,2-Diacyl-sn-glycerol (dioctadecanoyl, n-C18:0) + ATP → ADP + H+ + 1,2-dioctadecanoyl-sn-glycerol 3-phosphate | cytosol | - | AJAP_RS05165 | -
CDP-diacylglycerol synthetase (n-C18:0) | CTP + H+ + 1,2-dioctadecanoyl-sn-glycerol 3-phosphate → CDP-1,2-dioctadecanoylglycerol + Diphosphate | cytosol | 2.7.7.41 | AJAP_RS27420 | -
Phosphatidylserine syntase (n-C18:0) | CDP-1,2-dioctadecanoylglycerol + L-Serine → CMP + H+ + Phosphatidylserine (dioctadecanoyl, n-C18:0) | cytosol | 2.7.8.8 | pssA | -
Phosphatidylserine decarboxylase (n-C18:0) | H+ + Phosphatidylserine (dioctadecanoyl, n-C18:0) → CO2 + Phosphatidylethanolamine (dioctadecanoyl, n-C18:0) | cytosol | 4.1.1.65 | AJAP_RS02245 | -
Diacylglycerol kinase (n-C18:1) | 1,2-Diacyl-sn-glycerol (dioctadec-11-enoyl, n-C18:1) + ATP → ADP + H+ + 1,2-dioctadec-11-enoyl-sn-glycerol 3-phosphate | cytosol | - | AJAP_RS05165 | -
CDP-diacylglycerol synthetase (n-C18:1) | CTP + H+ + 1,2-dioctadec-11-enoyl-sn-glycerol 3-phosphate → CDP-1,2-dioctadec-11-enoylglycerol + Diphosphate | cytosol | 2.7.7.41 | AJAP_RS27420 | -
Phosphatidylglycerol synthase (n-C18:1) | CDP-1,2-dioctadec-11-enoylglycerol + Glycerol 3-phosphate → CMP + H+ + Phosphatidylglycerophosphate (dioctadec-11-enoyl, n-C18:1) | cytosol | 2.7.8.5 | - | -
Lysophospholipase L2 (2-acylglycerophosphoethanolamine, n-C16:0) | 2-Acyl-sn-glycero-3-phosphoethanolamine (n-C16:0) + H2O → Sn-Glycero-3-phosphoethanolamine + H+ + Hexadecanoate (n-C16:0) | cytosol | 3.1.1.5 | - | -
Glycerophosphodiester phosphodiesterase (Glycerophosphoethanolamine) | Sn-Glycero-3-phosphoethanolamine + H2O → Ethanolamine + Glycerol 3-phosphate + H+ | cytosol | 3.1.4.46 | AJAP_RS18880 or AJAP_RS40265 or AJAP_RS41025 | -
Glycerol-3-phosphate acyltransferase (C12:0) | Dodecanoyl-ACP (n-C12:0ACP) + Glycerol 3-phosphate → 1-dodecanoyl-sn-glycerol 3-phosphate + Acyl carrier protein | cytosol | 2.3.1.15 | - | -
1-tetradecanoyl-sn-glycerol 3-phosphate O-acyltransferase (n-C12:0) | 1-dodecanoyl-sn-glycerol 3-phosphate + Dodecanoyl-ACP (n-C12:0ACP) → Acyl carrier protein + 1,2-didodecanoyl-sn-glycerol 3-phosphate | cytosol | 2.3.1.51 | AJAP_RS08030 | -
Glycerol-3-phosphate acyltransferase (C16:0) | Glycerol 3-phosphate + Palmitoyl-ACP (n-C16:0ACP) → 1-hexadecanoyl-sn-glycerol 3-phosphate + Acyl carrier protein | cytosol | 2.3.1.15 | - | -
1-hexadecanoyl-sn-glycerol 3-phosphate O-acyltransferase (n-C16:0) | 1-hexadecanoyl-sn-glycerol 3-phosphate + Palmitoyl-ACP (n-C16:0ACP) → Acyl carrier protein + 1,2-dihexadecanoyl-sn-glycerol 3-phosphate | cytosol | 2.3.1.51 | AJAP_RS26385 or AJAP_RS30145 or AJAP_RS08030 or AJAP_RS14265 | -
CDP-diacylglycerol synthetase (n-C16:0) | CTP + H+ + 1,2-dihexadecanoyl-sn-glycerol 3-phosphate → CDP-1,2-dihexadecanoylglycerol + Diphosphate | cytosol | 2.7.7.41 | AJAP_RS09830 or AJAP_RS27420 | -
CDPPT160 | CDP-1,2-dihexadecanoylglycerol + Myo-Inositol → CMP + H+ + Phosphatidyl 1D myo inositol | cytosol | - | pgsA | -
Phosphatidylglycerol synthase (n-C16:0) | CDP-1,2-dihexadecanoylglycerol + Glycerol 3-phosphate → CMP + H+ + Phosphatidylglycerophosphate (dihexadecanoyl, n-C16:0) | cytosol | 2.7.8.5 | pgsA or AJAP_RS20255 | -
Phosphatidylserine syntase (n-C16:0) | CDP-1,2-dihexadecanoylglycerol + L-Serine → CMP + H+ + Phosphatidylserine (dihexadecanoyl, n-C16:0) | cytosol | 2.7.8.8 | pssA | -
Phosphatidylserine decarboxylase (n-C16:0) | H+ + Phosphatidylserine (dihexadecanoyl, n-C16:0) → CO2 + Phosphatidylethanolamine (dihexadecanoyl, n-C16:0) | cytosol | 4.1.1.65 | AJAP_RS02245 | -
Phosphatidate phosphatase (n-C16:0) | H2O + 1,2-dihexadecanoyl-sn-glycerol 3-phosphate → 1,2-Diacyl-sn-glycerol (dihexadecanoyl, n-C16:0) + Phosphate | cytosol | 3.1.3.4 | AJAP_RS31915 | -
Diacylglycerol kinase (n-C16:0) | 1,2-Diacyl-sn-glycerol (dihexadecanoyl, n-C16:0) + ATP → ADP + H+ + 1,2-dihexadecanoyl-sn-glycerol 3-phosphate | cytosol | 2.7.1.107 | AJAP_RS36790 or AJAP_RS05165 | -
Glycerol-3-phosphate acyltransferase (C16:1) | Glycerol 3-phosphate + Cis-hexadec-9-enoyl-[acyl-carrier protein] (n-C16:1) → 1-hexadec-9-enoyl-sn-glycerol 3-phosphate + Acyl carrier protein | cytosol | 2.3.1.15 | - | -
1-hexadec-7-enoyl-sn-glycerol 3-phosphate O-acyltransferase (n-C16:1) | 1-hexadec-9-enoyl-sn-glycerol 3-phosphate + Cis-hexadec-9-enoyl-[acyl-carrier protein] (n-C16:1) → Acyl carrier protein + 1,2-dihexadec-9-enoyl-sn-glycerol 3-phosphate | cytosol | 2.3.1.51 | AJAP_RS08030 or AJAP_RS14265 | -
Glycerol-3-phosphate acyltransferase (C18:0) | Glycerol 3-phosphate + Octadecanoyl-ACP (n-C18:0ACP) → 1-octadecanoyl-sn-glycerol 3-phosphate + Acyl carrier protein | cytosol | 2.3.1.15 | - | -
1-octadecanoyl-sn-glycerol 3-phosphate O-acyltransferase (n-C18:0) | 1-octadecanoyl-sn-glycerol 3-phosphate + Octadecanoyl-ACP (n-C18:0ACP) → Acyl carrier protein + 1,2-dioctadecanoyl-sn-glycerol 3-phosphate | cytosol | 2.3.1.51 | AJAP_RS08030 or AJAP_RS14265 | -
Glycerol-3-phosphate acyltransferase (C18:1) | Glycerol 3-phosphate + Cis-octadec-11-enoyl-[acyl-carrier protein] (n-C18:1) → 1-octadec-11-enoyl-sn-glycerol 3-phosphate + Acyl carrier protein | cytosol | 2.3.1.15 | - | -
1-octadec-7-enoyl-sn-glycerol 3-phosphate O-acyltransferase (n-C18:1) | 1-octadec-11-enoyl-sn-glycerol 3-phosphate + Cis-octadec-11-enoyl-[acyl-carrier protein] (n-C18:1) → Acyl carrier protein + 1,2-dioctadec-11-enoyl-sn-glycerol 3-phosphate | cytosol | 2.3.1.51 | AJAP_RS08030 or AJAP_RS14265 | -
Glycerol-3-phosphate dehydrogenase (NAD) | Glycerol 3-phosphate + NAD+ ⇌ Dihydroxyacetone phosphate + H+ + NADH | cytosol | 1.1.1.94 | lhgO or AJAP_RS03000 or WP_038509503.1 or AJAP_RS34475 | -
2-acyl-glycerophospho-ethanolamine acyltransferase (n-C16:0) | 2-Acyl-sn-glycero-3-phosphoethanolamine (n-C16:0) + ATP + Hexadecanoate (n-C16:0) → AMP + Phosphatidylethanolamine (dihexadecanoyl, n-C16:0) + Diphosphate | cytosol | 2.3.1.40 | AJAP_RS01125 | -
2-acyl-glycerophospho-glycerol acyltransferase (n-C16:0) | 2-Acyl-sn-glycero-3-phosphoglycerol (n-C16:0) + ATP + Hexadecanoate (n-C16:0) → AMP + Phosphatidylglycerol (dihexadecanoyl, n-C16:0) + Diphosphate | cytosol | - | AJAP_RS01125 | -
Lysophospholipase L2 (2-acylglycerophosphoglycerol, n-C16:1) | 2-Acyl-sn-glycero-3-phosphoglycerol (n-C16:1) + H2O → Glycerophosphoglycerol + H+ + Hexadecenoate (n-C16:1) | cytosol | - | - | -
Glycerophosphodiester phosphodiesterase (Glycerophosphoglycerol) | Glycerophosphoglycerol + H2O → Glycerol + Glycerol 3-phosphate + H+ | cytosol | 3.1.4.46 | AJAP_RS41025 | -
2-acyl-glycerophospho-ethanolamine acyltransferase (n-C16:1) | 2-Acyl-sn-glycero-3-phosphoethanolamine (n-C16:1) + ATP + Hexadecenoate (n-C16:1) → AMP + Phosphatidylethanolamine (dihexadec-9enoyl, n-C16:1) + Diphosphate | cytosol | - | AJAP_RS01125 | -
2-acyl-glycerophospho-glycerol acyltransferase (n-C16:1) | 2-Acyl-sn-glycero-3-phosphoglycerol (n-C16:1) + ATP + Hexadecenoate (n-C16:1) → AMP + Phosphatidylglycerol (dihexadec-9-enoyl, n-C16:1) + Diphosphate | cytosol | - | AJAP_RS01125 | -
Phosphatidate phosphatase (periplasmic, n-C12:0) | H2O + 1,2-didodecanoyl-sn-glycerol 3-phosphate → 1,2-Diacyl-sn-glycerol (didodecanoyl, n-C12:0) + Phosphate | periplasm | - | - | -
Phosphatidate phosphatase (periplasmic, n-C14:0) | H2O + 1,2-ditetradecanoyl-sn-glycerol 3-phosphate → 1,2-Diacyl-sn-glycerol (ditetradecanoyl, n-C14:0) + Phosphate | periplasm | - | - | -
Phosphatidate phosphatase (periplasmic, n-C14:1) | H2O + 1,2-ditetradec-7-enoyl-sn-glycerol 3-phosphate → 1,2-Diacyl-sn-glycerol (ditetradec-7-enoyl, n-C14:1) + Phosphate | periplasm | - | - | -
Phosphatidate phosphatase (periplasmic, n-C16:1) | H2O + 1,2-dihexadec-9-enoyl-sn-glycerol 3-phosphate → 1,2-Diacyl-sn-glycerol (dihexadec-9-enoyl, n-C16:1) + Phosphate | periplasm | - | - | -
Phosphatidate phosphatase (periplasmic, n-C18:0) | H2O + 1,2-dioctadecanoyl-sn-glycerol 3-phosphate → 1,2-Diacyl-sn-glycerol (dioctadecanoyl, n-C18:0) + Phosphate | periplasm | - | - | -
Phosphatidate phosphatase (periplasmic, n-C18:1) | H2O + 1,2-dioctadec-11-enoyl-sn-glycerol 3-phosphate → 1,2-Diacyl-sn-glycerol (dioctadec-11-enoyl, n-C18:1) + Phosphate | periplasm | - | - | -
Phosphatidylglycerol phosphate phosphatase (periplasm, n-C14:0) | H2O + Phosphatidylglycerophosphate (didodecanoyl, n-C12:0) → Phosphatidylglycerol (didodecanoyl, n-C12:0) + Phosphate | periplasm | 3.1.3.27 | - | -
Phospholipase A1 (phosphatidylglycerol, n-C12:0) (periplasm) | H2O + Phosphatidylglycerol (didodecanoyl, n-C12:0) → 2-Acyl-sn-glycero-3-phosphoglycerol (n-C12:0) + Dodecanoate (n-C12:0) + H+ | periplasm | - | - | -
Phospholipase A2 (phosphatidylglycerol, n-C12:0) (periplasm) | H2O + Phosphatidylglycerol (didodecanoyl, n-C12:0) → 1-Acyl-sn-glycero-3-phosphoglycerol (n-C12:0) + Dodecanoate (n-C12:0) + H+ | periplasm | - | - | -
Lysophospholipase L1 (2-acylglycerophosphoglycerol, n-C12:0) (periplasm) | 1-Acyl-sn-glycero-3-phosphoglycerol (n-C12:0) + H2O → Dodecanoate (n-C12:0) + Glycerophosphoglycerol + H+ | periplasm | - | - | -
Phosphatidylglycerol phosphate phosphatase (periplasm, n-C16:0) | H2O + Phosphatidylglycerophosphate (dihexadecanoyl, n-C16:0) → Phosphatidylglycerol (dihexadecanoyl, n-C16:0) + Phosphate | periplasm | 3.1.3.27 | - | -
Cardiolipin synthase (periplasmic, n-C16:0) | 2 Phosphatidylglycerol (dihexadecanoyl, n-C16:0) ⇌ Cardiolipin (tetrahexadecanoyl, n-C16:0) + Glycerol | periplasm | - | - | -
Cardiolipin hydrolase (periplasm, n-C16:0) | Cardiolipin (tetrahexadecanoyl, n-C16:0) + H2O → H+ + 1,2-dihexadecanoyl-sn-glycerol 3-phosphate + Phosphatidylglycerol (dihexadecanoyl, n-C16:0) | periplasm | - | - | -
Phosphatidate phosphatase (periplasmic, n-C16:0) | H2O + 1,2-dihexadecanoyl-sn-glycerol 3-phosphate → 1,2-Diacyl-sn-glycerol (dihexadecanoyl, n-C16:0) + Phosphate | periplasm | 3.1.3.4 | - | -
Phospholipase A1 (phosphatidylglycerol, n-C16:0) (periplasm) | H2O + Phosphatidylglycerol (dihexadecanoyl, n-C16:0) → 2-Acyl-sn-glycero-3-phosphoglycerol (n-C16:0) + H+ + Hexadecanoate (n-C16:0) | periplasm | - | - | -
Phosphatidylglycerol phosphate phosphatase (periplasm, n-C16:1) | H2O + Phosphatidylglycerophosphate (dihexadec-9-enoyl, n-C16:1) → Phosphatidylglycerol (dihexadec-9-enoyl, n-C16:1) + Phosphate | periplasm | 3.1.3.27 | - | -
Phospholipase A1 (phosphatidylglycerol, n-C16:1) (periplasm) | H2O + Phosphatidylglycerol (dihexadec-9-enoyl, n-C16:1) → 2-Acyl-sn-glycero-3-phosphoglycerol (n-C16:1) + H+ + Hexadecenoate (n-C16:1) | periplasm | - | - | -
Phosphatidylglycerol phosphate phosphatase (periplasm, n-C18:1) | H2O + Phosphatidylglycerophosphate (dioctadec-11-enoyl, n-C18:1) → Phosphatidylglycerol (dioctadec-11-enoyl, n-C18:1) + Phosphate | periplasm | 3.1.3.27 | - | -
Phospholipase A1 (phosphatidylglycerol, n-C18:1) (periplasm) | H2O + Phosphatidylglycerol (dioctadec-11-enoyl, n-C18:1) → 2-Acyl-sn-glycero-3-phosphoglycerol (n-C18:1) + H+ + Octadecenoate (n-C18:1) | periplasm | - | - | -
Phospholipase A2 (phosphatidylglycerol, n-C18:1) (periplasm) | H2O + Phosphatidylglycerol (dioctadec-11-enoyl, n-C18:1) → 1-Acyl-sn-glycero-3-phosphoglycerol (n-C18:1) + H+ + Octadecenoate (n-C18:1) | periplasm | - | - | -
Lysophospholipase L1 (2-acylglycerophosphoglycerol, n-C18:1) (periplasm) | 1-Acyl-sn-glycero-3-phosphoglycerol (n-C18:1) + H2O → Glycerophosphoglycerol + H+ + Octadecenoate (n-C18:1) | periplasm | - | - | -
Phospholipase A1 (phosphatidylethanolamine, n-C12:0) (periplasm) | H2O + Phosphatidylethanolamine (didodecanoyl, n-C12:0) → 2-Acyl-sn-glycero-3-phosphoethanolamine (n-C12:0) + Dodecanoate (n-C12:0) + H+ | periplasm | - | - | -
Phospholipase A1 (phosphatidylethanolamine, n-C14:0) (periplasm) | H2O + Phosphatidylethanolamine (ditetradecanoyl, n-C14:0) → 2-Acyl-sn-glycero-3-phosphoethanolamine (n-C14:0) + H+ + Tetradecanoate (n-C14:0) | periplasm | - | - | -
Phospholipase A1 (phosphatidylethanolamine, n-C14:1) (periplasm) | H2O + Phosphatidylethanolamine (ditetradec-7-enoyl, n-C14:1) → 2-Acyl-sn-glycero-3-phosphoethanolamine (n-C14:1) + H+ + Tetradecenoate (n-C14:1) | periplasm | - | - | -
Phospholipase A1 (phosphatidylethanolamine, n-C16:0) (periplasm) | H2O + Phosphatidylethanolamine (dihexadecanoyl, n-C16:0) → 2-Acyl-sn-glycero-3-phosphoethanolamine (n-C16:0) + H+ + Hexadecanoate (n-C16:0) | periplasm | 3.1.1.32 | - | -
Phospholipase A1 (phosphatidylethanolamine, n-C16:1) (periplasm) | H2O + Phosphatidylethanolamine (dihexadec-9enoyl, n-C16:1) → 2-Acyl-sn-glycero-3-phosphoethanolamine (n-C16:1) + H+ + Hexadecenoate (n-C16:1) | periplasm | - | - | -
Phospholipase A1 (phosphatidylethanolamine, n-C18:1) (periplasm) | H2O + Phosphatidylethanolamine (dioctadec-11-enoyl, n-C18:1) → 2-Acyl-sn-glycero-3-phosphoethanolamine (n-C18:1) + H+ + Octadecenoate (n-C18:1) | periplasm | - | - | -
Phospholipase A1 (phosphatidylglycerol, n-C14:0) (periplasm) | H2O + Phosphatidylglycerol (ditetradecanoyl, n-C14:0) → 2-Acyl-sn-glycero-3-phosphoglycerol (n-C14:0) + H+ + Tetradecanoate (n-C14:0) | periplasm | - | - | -
Phospholipase A1 (phosphatidylglycerol, n-C14:1) (periplasm) | H2O + Phosphatidylglycerol (ditetradec-7-enoyl, n-C14:1) → 2-Acyl-sn-glycero-3-phosphoglycerol (n-C14:1) + H+ + Tetradecenoate (n-C14:1) | periplasm | - | - | -
Phospholipase A1 (phosphatidylglycerol, n-C18:0) (periplasm) | H2O + Phosphatidylglycerol (dioctadecanoyl, n-C18:0) → 2-Acyl-sn-glycero-3-phosphoglycerol (n-C18:0) + H+ + Octadecanoate (n-C18:0) | periplasm | - | - | -
Phospholipase A2 (phosphatidylethanolamine, n-C18:0) (periplasm) | H2O + Phosphatidylethanolamine (dioctadecanoyl, n-C18:0) → 1-Acyl-sn-glycero-3-phosphoethanolamine (n-C18:0) + H+ + Octadecanoate (n-C18:0) | periplasm | - | - | -
Lysophospholipase L1 (2-acylglycerophosphoethanolamine, n-C18:0) (periplasm) | 1-Acyl-sn-glycero-3-phosphoethanolamine (n-C18:0) + H2O → Sn-Glycero-3-phosphoethanolamine + H+ + Octadecanoate (n-C18:0) | periplasm | - | - | -
Sulfite reductase | 5 H+ + 3 NADH + Sulfite → 3 H2O + Hydrogen sulfide + 3 NAD+ | cytosol | - | - | -
CDP-Diacylglycerol pyrophostatase (C16:0, C19:0) | H2O + Cdp diacylglycerol (C16:0, C19:0) → CMP + 2 H+ + 1,2-sn-glycerol 3-phosphate | cytosol | - | - | -
CDP-diacylglycerol synthetase (C16:0, C19:0) | CTP + H+ + 1,2-sn-glycerol 3-phosphate → Diphosphate + Cdp diacylglycerol (C16:0, C19:0) | cytosol | - | AJAP_RS09830 | -
CDAPPA190 | H2O + Cdp diacylglycerol (C19:0, C19:0) → CMP + 2 H+ + 1,2-sn-glycerol 3-phosphate | cytosol | - | - | -
DASYN190190 | CTP + H+ + 1,2-sn-glycerol 3-phosphate → Diphosphate + Cdp diacylglycerol (C19:0, C19:0) | cytosol | - | AJAP_RS09830 | -

Genes: AJAP_RS01125, AJAP_RS08030, AJAP_RS26385, AJAP_RS30145, AJAP_RS14265, pgsA, AJAP_RS05165, AJAP_RS36790, AJAP_RS27420, AJAP_RS09830, lhgO, AJAP_RS03000, WP_038509503.1, AJAP_RS34475, AJAP_RS18880, AJAP_RS40265, AJAP_RS41025, AJAP_RS31915, AJAP_RS20255, AJAP_RS02245, pssA